Organism: Chryseobacterium cheonjiense. Proteins placed by automatic annotation (unreviewed entries).

Sub-pathway: IMP from hypoxanthine
Step 1 of 1: hypoxanthine phosphoribosyltransferase (EC 2.4.2.8). Genes: hpt (HHL20_18430, A0A7Y0FKG1)
  IMP + diphosphate = hypoxanthine + 5-phospho-alpha-D-ribose 1-diphosphate [RHEA:17973]
  GMP + diphosphate = guanine + 5-phospho-alpha-D-ribose 1-diphosphate [RHEA:25424]

Pathway: IMP biosynthesis via salvage pathway (purine metabolism) in Chryseobacterium cheonjiense.
